676718198 targets
Sisymbrium irio, PlantRegMap

Method: promoter motif matches that lie in conserved elements or pass the FunTFBS conservation filter

Targets with a functional binding site (FunTFBS) (143):
676709084, 676710060, 676710088, 676712274, 676712650, 676713256, 676713318, 676713536, 676713698, 676713966, 676714124, 676714370, 676715240, 676716526, 676718160, 676718260, 676718962, 676719482, 676720670, 676720814, 676721114, 676721130, 676723066, 676723096, 676723214,
676723778, 676724762, 676725266, 676725684, 676725812, 676725988, 676726028, 676726506, 676726508, 676726528, 676726966, 676727060, 676728128, 676728294, 676729704, 676733346, 676733414, 676734718, 676734870, 676735176, 676735738, 676735740, 676736758, 676737212, 676737232,
676737300, 676737326, 676737344, 676737434, 676737658, 676737864, 676739500, 676739528, 676739710, 676740536, 676740538, 676741380, 676741398, 676741914, 676742124, 676742146, 676742310, 676742312, 676742676, 676743142, 676743670, 676744104, 676744248, 676744262, 676746534,
676746538, 676747016, 676748482, 676748564, 676748872, 676749110, 676749314, 676749770, 676749772, 676749902, 676751178, 676751230, 676751542, 676752312, 676752680, 676752740, 676755744, 676756418, 676757286, 676757652, 676758120, 676758122, 676758480, 676759810, 676760734,
676763024, 676763062, 676763202, 676763428, 676763716, 676765474, 676765482, 676765568, 676766616, 676766618, 676770784, 676774296, 676776048, 676776050, 676776258, 676776262, 676779344, 676780812, 676781336, 676781642, 676782098, 676782276, 676782292, 676782366, 676782668,
676782932, 676783994, 676783996, 676784406, 676784414, 676784646, 676784714, 676786270, 676788188, 676789090, 676789092, 676789100, 676789212, 676789490, 676789492, 676789978, 676792538, 676793720

Targets with a motif in a conserved element (196):
676763898, 676726914, 676777002, 676745032, 676712756, 676710638, 676759666, 676791986, 676708982, 676720756, 676784408, 676749404, 676785574, 676728286, 676727600, 676726916, 676712770, 676718624, 676788960, 676723218, 676784652, 676721408, 676729282, 676769504, 676767844,
676784300, 676730696, 676767580, 676763010, 676740104, 676752754, 676745180, 676731178, 676727640, 676775998, 676785924, 676728536, 676722900, 676748406, 676724716, 676727364, 676721544, 676746668, 676723180, 676733306, 676733552, 676748312, 676789580, 676789930, 676721782,
676759856, 676758918, 676734356, 676718016, 676726788, 676729630, 676748176, 676772284, 676757012, 676748314, 676760616, 676764440, 676737492, 676773860, 676772274, 676779348, 676723062, 676721154, 676782052, 676739482, 676770642, 676776148, 676711266, 676759294, 676752252,
676789022, 676755910, 676776412, 676752266, 676751934, 676749534, 676729654, 676786738, 676773192, 676720590, 676720610, 676764336, 676772184, 676729464, 676792720, 676776226, 676721088, 676786376, 676784654, 676718048, 676780126, 676789170, 676723310, 676728466, 676739180,
676760708, 676725958, 676758540, 676740036, 676739644, 676728718, 676787860, 676755912, 676747562, 676723384, 676714692, 676737322, 676752074, 676734782, 676734568, 676727368, 676715410, 676750596, 676752338, 676759854, 676752072, 676767338, 676732830, 676774528, 676785922,
676745748, 676738424, 676792760, 676779300, 676730706, 676786186, 676749576, 676734676, 676748378, 676739646, 676752232, 676725992, 676743616, 676754820, 676729636, 676755250, 676754474, 676774284, 676739546, 676734502, 676792814, 676786190, 676761502, 676726056, 676773480,
676725722, 676748380, 676792366, 676762004, 676736888, 676737766, 676773866, 676722228, 676781350, 676741424, 676714226, 676774506, 676720272, 676723220, 676759860, 676753706, 676757042, 676747020, 676724758, 676729634, 676753638, 676754168, 676753806, 676727370, 676722186,
676742328, 676762496, 676729072, 676781366, 676724440, 676775616, 676741742, 676765088, 676759610, 676734830, 676788906, 676782414, 676746130, 676749462, 676749572, 676721624, 676761230, 676773186, 676717876, 676786740, 676733412
